Organism: Gelidibacter algens. Proteins placed by automatic annotation (unreviewed entries).

Sub-pathway: (S)-malate from fumarate
Step 1 of 1: fumarate hydratase (EC 4.2.1.2). Genes: fumC (LX77_00098, A0A1A7R051)
  (S)-malate = fumarate + H2O [RHEA:12460]

Sub-pathway: isocitrate from oxaloacetate
Step 1 of 2: citrate synthase (unknown stereospecificity) (EC 2.3.3.16); citrate (Si)-synthase (EC 2.3.3.1). Genes: LX77_03058 (A0A1A7QYJ9)
  oxaloacetate + acetyl-CoA + H2O = citrate + CoA + H(+) [RHEA:16845]
Step 2 of 2: aconitate hydratase (EC 4.2.1.3). Genes: LX77_01488 (A0A1A7R3J4), LX77_02364 (A0A1A7R5G8)
  citrate = D-threo-isocitrate [RHEA:10336]

Sub-pathway: succinate from succinyl-CoA (ligase route)
Step 1 of 1: succinate--CoA ligase (ADP-forming) (EC 6.2.1.5); succinate--CoA ligase (GDP-forming) (EC 6.2.1.4). Genes: sucC (LX77_01656, A0A1A7QZ42), sucD (LX77_01039, A0A1A7R1Z6)
  succinate + ATP + CoA = succinyl-CoA + ADP + phosphate [RHEA:17661]
  GTP + succinate + CoA = succinyl-CoA + GDP + phosphate [RHEA:22120]

Pathway: tricarboxylic acid cycle (carbohydrate metabolism) in Gelidibacter algens.
